Carbohydrate-active enzymes of one genome, by CAZy family (locus or protein name [GenBank protein]).
Glycoside Hydrolases (GH) in 26 proteins; GlycosylTransferases (GT) in 36 proteins; Carbohydrate-Binding Modules (CBM) in 11 proteins

GH2 (2): HYG82_04175 [QLG48099.1]; HYG82_17150 [QLG50451.1]
GH3 (2): HYG82_03915 [QLG51135.1]; HYG82_15735 [QLG51249.1]
GH5 (5): HYG82_04180 (fragment) [QLG48100.1]; HYG82_10690 [QLG49293.1]; HYG82_10695 [QLG49294.1]; HYG82_15665 [QLG50189.1]; HYG82_15680 [QLG50191.1]
GH10 (1): HYG82_00420 [QLG47415.1]
GH12+CBM5 (1): HYG82_13100 [QLG49731.1]
GH12+CBM5+CBM5 (2): HYG82_13110 [QLG49733.1]; HYG82_13115 [QLG49734.1]
GH13 (3): HYG82_04595 [QLG48175.1]; HYG82_05350 (fragment) [QLG48315.1]; HYG82_13775 [QLG49849.1]
GH15 (2): HYG82_04560 [QLG48168.1]; HYG82_17960 [QLG50593.1]
GH23 (1): HYG82_16360 [QLG50301.1]
GH50 (1): HYG82_14375 [QLG49953.1]
GH81 (1): HYG82_11900 [QLG49514.1]
GH81+CBM56 (1): HYG82_12485 [QLG49619.1]
GH97+CBM35+GH97 (1): HYG82_05385 [QLG48321.1]
GHnc (1): HYG82_19755 [QLG50910.1]
GT2 (15): HYG82_00425 [QLG47416.1]; HYG82_05355 [QLG48316.1]; HYG82_06720 [QLG48558.1]; HYG82_08300 [QLG48850.1]; HYG82_08435 (fragment) [QLG48876.1]; HYG82_08485 [QLG48886.1]; HYG82_08565 [QLG48901.1]; HYG82_08685 [QLG48921.1]; HYG82_08700 [QLG48924.1]; HYG82_08760 (AglJ) [QLG48935.1]; HYG82_09780 [QLG49120.1]; HYG82_11015 [QLG49355.1]; HYG82_18890 [QLG50755.1]; HYG82_18935 [QLG50764.1]; HYG82_20035 [QLG50961.1]
GT4 (14): HYG82_02375 [QLG47770.1]; HYG82_02380 [QLG51123.1]; HYG82_04885 [QLG48229.1]; HYG82_06730 [QLG48560.1]; HYG82_06785 [QLG48571.1]; HYG82_08305 (fragment) [QLG48851.1]; HYG82_08560 [QLG48900.1]; HYG82_08670 [QLG48918.1]; HYG82_08695 [QLG48923.1]; HYG82_11220 [QLG49392.1]; HYG82_14295 [QLG51235.1]; HYG82_15975 [QLG50238.1]; HYG82_18925 [QLG50762.1]; HYG82_19745 [QLG50908.1]
GT20 (1): HYG82_06910 [QLG51163.1]
GT21 (1): HYG82_03370 [QLG47950.1]
GT66 (2): HYG82_08425 [QLG48874.1]; HYG82_08595 [QLG48906.1]
GT75 (1): HYG82_09805 [QLG49125.1]
GT81 (1): HYG82_17190 [QLG50458.1]
GTnc (1): HYG82_08530 (PseG) [QLG48894.1]
CBM5 (2): HYG82_07195 [QLG48648.1]; HYG82_14005 [QLG49889.1]
CBM5+GH18 (1): HYG82_10735 [QLG49302.1]
CBM5+CBM5 (1): HYG82_12585 [QLG49638.1]
CBM6+CBM6+GH16 (1): HYG82_02370 [QLG47769.1]
CBM6 (1): HYG82_15575 [QLG50173.1]

Together, these records describe Haloterrigena sp. YPL8.